Cell cycle organisation > mitosis and meiosis > meiotic recombination > meiotic double strand break initiation > meiotic topoisomerase-VI complex > component a/SPO11
Gossypium hirsutum, MapMan bin assignment (PLAZA 5.0)

Identifier: 13.3.5.2.1.1
Parent bin: Cell cycle organisation > mitosis and meiosis > meiotic recombination > meiotic double strand break initiation > meiotic topoisomerase-VI complex

Genes assigned to this bin (4):
- Gohir.A01G090600
- Gohir.A08G114200
- Gohir.D01G075900
- Gohir.D08G134500
